Organism: Morus notabilis
Source: PlantRegMap
Method: promoter motif matches that lie in conserved elements or pass the FunTFBS conservation filter

Targets with a functional binding site (FunTFBS) (25):
L484_000994, L484_002450, L484_004831, L484_005486, L484_005504, L484_008065, L484_010092, L484_011864, L484_014007, L484_014559, L484_014574, L484_014803, L484_014995, L484_015511, L484_015674, L484_017689, L484_018024, L484_018660, L484_020220, L484_021337, L484_022235, L484_023231, L484_023679, L484_024040, L484_025035

Targets with a motif in a conserved element (231):
L484_006259, L484_027430, L484_022839, L484_008902, L484_025857, L484_018150, L484_020488, L484_017646, L484_011110, L484_026274, L484_002330, L484_007537, L484_010333, L484_013420, L484_020739, L484_012026, L484_017028, L484_014962, L484_014838, L484_011888, L484_010507, L484_009796, L484_027648, L484_013909, Cytochrome,
MATE, L484_014636, L484_022837, L484_014437, L484_027723, L484_009149, L484_017876, L484_022049, L484_019321, L484_011607, L484_011111, L484_007158, L484_011473, L484_011742, L484_016915, L484_019439, L484_006321, L484_015680, L484_025407, L484_011158, L484_015308, L484_011736, L484_003928, L484_020982, L484_002195,
L484_009159, L484_015769, L484_018722, L484_002813, L484_025863, L484_023770, L484_001570, L484_003888, L484_010613, L484_022380, L484_012405, L484_014649, L484_019038, L484_024063, L484_010587, L484_005927, L484_022841, L484_003639, L484_015956, L484_008495, L484_009887, L484_013778, L484_008068, L484_011552, L484_004686,
L484_005235, L484_019163, L484_022033, L484_027346, L484_003687, L484_017853, L484_020016, L484_002581, L484_024574, L484_026213, L484_009831, L484_001377, L484_010740, L484_008293, L484_020334, L484_005500, L484_026681, L484_022656, L484_003644, L484_018256, L484_027644, L484_008929, L484_027567, L484_025829, L484_025327,
L484_008323, L484_023973, L484_008262, L484_025736, L484_013373, L484_020792, L484_003825, L484_016312, L484_027480, L484_020081, L484_002404, L484_011947, L484_018275, L484_021030, L484_007004, L484_022156, L484_022290, L484_010846, Flavin-containing, L484_015307, L484_007761, L484_007003, L484_022856, L484_018100, L484_018295,
L484_008934, L484_013171, L484_021787, L484_022210, L484_017645, L484_025811, L484_012403, L484_022926, L484_017345, L484_001469, L484_010130, L484_027609, L484_002719, L484_012158, L484_025643, L484_019127, L484_027977, L484_009004, L484_023301, L484_021774, L484_026889, L484_007201, L484_026193, L484_011999, L484_003754,
L484_024891, L484_019441, hypothetical, L484_004461, L484_025354, L484_019336, L484_007018, L484_016988, L484_015178, L484_025296, L484_016237, L484_003978, L484_016346, L484_017725, L484_009669, L484_012895, L484_001481, L484_020350, L484_017235, L484_025804, L484_002884, L484_022498, L484_004063, L484_016561, L484_025481,
L484_004090, L484_009637, L484_011904, L484_019402, L484_002249, L484_020333, L484_025279, L484_028047, L484_027262, L484_005805, L484_025230, L484_028023, L484_017647, L484_016951, L484_027608, L484_020528, L484_025691, L484_024936, L484_016715, L484_024878, L484_027688, L484_002183, L484_025466, L484_016608, L484_011012,
L484_002760, L484_003504, L484_013312, L484_010877, L484_021902, L484_012561, L484_024076, L484_017781, L484_008030, L484_005266, L484_011869, L484_019849, L484_021786, L484_005872, L484_021865, L484_001578, L484_020324, L484_012363, L484_025422, L484_006490, L484_014469, L484_017234, L484_010338, L484_022088, L484_022974,
L484_018025, L484_014470, L484_026661, L484_027146, L484_000794, L484_007644

Regulon: L484_011040 targets
